Photobacterium_phosphoreum_MAG_01__testmultiplegenomes_RAST_fbamodel_SEED_model (TheMEMOLab/SalmonMicrobialGenomeAtlas_SMGA): Sulfur metabolism
Organism: Photobacterium phosphoreum
3 reactions and 5 genes.
The model file names no subsystems; reactions are grouped by the subsystem or pathway that their identifiers have in BiGG, VMH, KEGG or MetaCyc, so a group may be only a fragment of its pathway.

1. thiosulfate:cyanide sulfurtranserase (rxn01416_c0), EC 2.8.1.1
   HCN + H2S2O3 <=> H+ + Sulfite + Thiocyanate  (cytosol_0)
   Genes: Photobacterium_phosphoreum_MAG_01__testmultiplegenomes.RAST.CDS.96

2. hydrogen-sulfide:NADP+ oxidoreductase (rxn00623_c0), EC 1.8.1.2, 1.8.2.2
   3 NADPH + 3 H+ + Sulfite => 3 H2O + 3 NADP + H2S  (cytosol_0)
   Genes: Photobacterium_phosphoreum_MAG_01__testmultiplegenomes.RAST.CDS.279 and Photobacterium_phosphoreum_MAG_01__testmultiplegenomes.RAST.CDS.280

3. adenosine 3 5 bisphosphate sulfite oxidized thioredoxin oxidoreductase 3 phosphoadenosine 5 phosphosulfate forming (rxn05239_c0), EC 1.8.4.8
   3-phosphoadenylylsulfate + trdrd => Adenosine 3-5-bisphosphate + H+ + Sulfite + trdox  (cytosol_0)
   Genes: Photobacterium_phosphoreum_MAG_01__testmultiplegenomes.RAST.CDS.278 or Photobacterium_phosphoreum_MAG_01__testmultiplegenomes.RAST.CDS.810

Genes: Photobacterium_phosphoreum_MAG_01__testmultiplegenomes.RAST.CDS.279, Photobacterium_phosphoreum_MAG_01__testmultiplegenomes.RAST.CDS.280, Photobacterium_phosphoreum_MAG_01__testmultiplegenomes.RAST.CDS.96, Photobacterium_phosphoreum_MAG_01__testmultiplegenomes.RAST.CDS.278, Photobacterium_phosphoreum_MAG_01__testmultiplegenomes.RAST.CDS.810